Organism: Camponotus floridanus. Proteins placed by automatic annotation (unreviewed entries).

Member: diphosphomevalonate decarboxylase (EC 4.1.1.33). Genes: EAG_07332 (E2AFE1)
  (R)-5-diphosphomevalonate + ATP = isopentenyl diphosphate + ADP + CO2 + phosphate [RHEA:23732]

Pathway: cholesterol biosynthesis (steroid biosynthesis) in Camponotus floridanus.
